XMP biosynthesis via de novo pathway in Odoribacter laneus YIT 12061

Class: Purine metabolism. Proteins placed by automatic annotation (unreviewed entries).

Sub-pathway: XMP from IMP
Step 1 of 1: IMP dehydrogenase (EC 1.1.1.205). Genes: guaB (HMPREF9449_00981, H1DFE5)
  IMP + NAD(+) + H2O = XMP + NADH + H(+) [RHEA:11708]
